TCA cycle, glyoxylate bypass in Profundibacter amoris BAR1

Genome GCF_003544895.1 (Alphaproteobacteria); 1 of 2 orthologous groups present.

- AceB, Malate synthase (COG2225; EC 2.3.3.9): BAR1_RS05615 (WP_118942115.1, 717 aa)
  glyoxylate + acetyl-CoA + H2O = (S)-malate + CoA + H(+)
Not found in this genome: AceA (COG2224)
